Staphyloxanthin biosynthesis in Algoriphagus halophilus

Class: Carotenoid biosynthesis. Proteins placed by automatic annotation (unreviewed entries).

Other members. Genes: SAMN05444394_3186 (A0A1N6GEN0)
